Tyrosine metabolism in Vibrio aphrogenes
Subsystem of 1891186.3 (emmamglass/ProbioticsAndWomensHealth), a genome-scale metabolic model of Vibrio aphrogenes. It holds 6 reactions and 10 genes.
The model file names no subsystems; reactions are grouped by the subsystem or pathway that their identifiers have in BiGG, VMH, KEGG or MetaCyc, so a group may be only a fragment of its pathway.
The model names genes by KEGG entries, such as vfm:VFMJ11_0957. These are probably homologs, not this organism's own genes.

reaction | equation | compartment | EC | gene rule | PMID
rxn38318_c: 3,4-Dihydroxyphenylglycolaldehyde Reductase | 3,4-Dihydroxymandelaldehyde + NADH + H+ <-> 3,4-Dihydroxyphenylethyleneglycol + NAD | cytosol | 1.1.1.1 | vfm:VFMJ11_0957 or jar:G7057_08870 or ppr:PBPRA2519 or fbl:Fbal_2057 or nzo:SAMEA4504057_0298 | -
rxn00801_c: 3-Fumarylpyruvate Fumarylhydrolase | 3-Fumarylpyruvate + H2O -> Pyruvate + H+ + Fumarate | cytosol | 3.7.1.-, 3.7.1.20, 3.7.1.5 | phe:Phep_0882 | -
rxn01203_c: rxn01203 | 4-Oxobutanoate + Pyruvate <-> 2,4-Dihydroxyhept-2-enedioate | cytosol | 4.1.2.- | rut:FIU92_20795 | -
rxn16671_c: L-Tyrosine:NAD+ oxidoreductase (deaminating) | L-Tyrosine + H2O + NAD <-> NADH + NH3 + H+ + p-hydroxyphenylpyruvate | cytosol | 1.4.1.20 | psyo:PB01_19085 | -
rxn03040_c: 5-Carboxymethyl-2-Hydroxymuconate Delta2,Delta4-2-Oxo,Delta3-Isomerase | 5-Carboxymethyl-2-hydroxymuconate <-> 5-Carboxy-2-oxohept-3-enedioate | cytosol | 5.3.3.10 | vfl:AL536_21640 | -
rxn01494_c: 3,4-Dihydroxy-L-Phenylalanine:Oxygen 4,5-Oxidoreductase (Recyclizing) | L-Dopa + O2 -> 4-(L-Alanin-3-yl)-2-hydroxy-cis,cis-muconate 6-semialdehyde + H+ | cytosol | 1.13.11.-, 1.13.11.29 | ome:OLMES_0218 | -